Organism: Sus scrofa

Ligands in cell-cell communication lists:
- TNFSF11: listed by ConnectomeDB2025; inferred from the human pair; PMID 11581298, 9367155

Receptor: TNFRSF11A